Chromatin organisation > post-translational histone modification > histone acetylation > NuA4 histone acetyltransferase complex > TINTIN module > component EAF7
Chenopodium quinoa, MapMan bin assignment (MapMan store resource 546)

Identifier: 12.3.2.1.3.1
Parent bin: Chromatin organisation > post-translational histone modification > histone acetylation > NuA4 histone acetyltransferase complex > TINTIN module

Genes assigned to this bin (2):
- aur62003112-ra
- aur62007927-ra
